Target: Cfap410
Organism: Mus musculus (translated from human by orthology)
Evidence: text mining, prediction, high-throughput screens or automatic expansion of pathway diagrams; not curated as such by hand
Identifier: Q8C6G1
Protein name: Cilia- and flagella-associated protein 410

Text-mined or predicted regulation:
- E2f4 (Transcription factor E2F4) regulates transcription of Cfap410 [HTRIdb, PAZAR, DoRothEA confidence D; PMID 17531812]
- Myod1 (Myoblast determination protein 1) induces transcription of Cfap410 [ExTRI; PMID 17273866]
- Transcription factors without a cited paper, each regulates transcription of Cfap410: Ctcf, E2f1, Egr1, Ets1, Foxp1, Mitf, Stat1, Tfap2c [PAZAR, DoRothEA confidence D]; Elf1 [ENCODE-proximal]